Galactose metabolism in Aureibaculum marinum

Class: Carbohydrate metabolism. Proteins placed by automatic annotation (unreviewed entries).

Member: UDP-glucose--hexose-1-phosphate uridylyltransferase (EC 2.7.7.12). Genes: galT (EGM88_12635, A0A3N4NRB2)
  alpha-D-galactose 1-phosphate + UDP-alpha-D-glucose = alpha-D-glucose 1-phosphate + UDP-alpha-D-galactose [RHEA:13989]
Member: UDP-glucose 4-epimerase (EC 5.1.3.2). Genes: galE (EGM88_08400, A0A3N4NZ14)
  UDP-alpha-D-glucose = UDP-alpha-D-galactose [RHEA:22168]
